Organism: Paraburkholderia bannensis. Proteins placed by automatic annotation (unreviewed entries).

Member: alpha,alpha-trehalose-phosphate synthase (UDP-forming) (EC 2.4.1.15). Genes: F4827_000088 (A0A7W9TSI9), F4827_001533 (A0A7W9WRP0), F4827_003711 (A0A7W9WU02)
  D-glucose 6-phosphate + UDP-alpha-D-glucose = alpha,alpha-trehalose 6-phosphate + UDP + H(+) [RHEA:18889]
Member: trehalose-phosphatase (EC 3.1.3.12). Genes: F4827_000089 (A0A7W9TU73)
  alpha,alpha-trehalose 6-phosphate + H2O = alpha,alpha-trehalose + phosphate [RHEA:23420]
Other members. Genes: F4827_001817 (A0A7W9WRY7)

Pathway: trehalose biosynthesis (glycan biosynthesis) in Paraburkholderia bannensis.
